A KEGG organism pathway
Organism: Streptococcus australis (Prokaryotes > Bacteria > Bacilli > Streptococcus)
Genes are placed on KEGG's reference pathway by orthology. The organism may not use every step.

[Reactions]
- trans-3-Chloro-2-propene-1-ol => trans-3-Chloroallyl aldehyde. trans-3-Chloro-2-propene-1-ol + NAD+ <=> trans-3-Chloroallyl aldehyde + NADH + H+ (R05233, EC 1.1.1.1). Catalysed by alcohol dehydrogenase: fdm (NCTC3168_01909); acetaldehyde dehydrogenase / alcohol dehydrogenase: adhE (NCTC3168_00697); alcohol dehydrogenase, propanol-preferring: adhP (NCTC3168_00311).
- cis-3-Chloro-2-propene-1-ol => cis-3-Chloroallyl aldehyde. cis-3-Chloro-2-propene-1-ol + NAD+ <=> cis-3-Chloroallyl aldehyde + NADH + H+ (R05234, EC 1.1.1.1). Catalysed by alcohol dehydrogenase: fdm; acetaldehyde dehydrogenase / alcohol dehydrogenase: adhE; alcohol dehydrogenase, propanol-preferring: adhP.

This pathway is Chloroalkane and chloroalkene degradation - Streptococcus australis.
KEGG pathway saup00625
Class: Metabolism > Xenobiotics biodegradation and metabolism
